A KEGG organism pathway
Organism: Salinimicrobium sp. 3283s (Prokaryotes > Bacteria > Bacteroidota > Salinimicrobium)
Genes are placed on KEGG's reference pathway by orthology. The organism may not use every step.
Only part of this genome's gene assignments is listed here.

## Reaction sequence 1 (genes listed for only part of it)
1. L-Glutamate => N-Acetyl-L-glutamate. Reaction R00259.
2. N-Acetyl-L-glutamate => N-Acetyl-L-glutamate 5-phosphate. ATP + N-Acetyl-L-glutamate <=> ADP + N-Acetyl-L-glutamate 5-phosphate (R02649, EC 2.7.2.8). Catalysed by acetylglutamate kinase: argB (VS868_00220).
3. N-Acetyl-L-glutamate 5-phosphate => N-Acetyl-L-glutamate 5-semialdehyde. N-Acetyl-L-glutamate 5-semialdehyde + Orthophosphate + NADP+ <=> N-Acetyl-L-glutamate 5-phosphate + NADPH + H+ (R03443, EC 1.2.1.38). Catalysed by N-acetyl-gamma-glutamyl-phosphate reductase: argC (VS868_00240).
4. N-Acetyl-L-glutamate 5-semialdehyde => N-Acetylornithine. Reaction R02283.
5. N-Acetylornithine => L-Ornithine. N-Acetylornithine + H2O <=> Acetate + L-Ornithine (R00669, EC 3.5.1.16). Catalysed by acetylornithine deacetylase: VS868_00215.

## Further reactions
- N-Acetyl-L-citrulline => L-Citrulline. N-Acetyl-L-citrulline + H2O <=> Acetate + L-Citrulline (R09107, EC 3.5.1.16). Catalysed by acetylornithine deacetylase: VS868_00215.
- N-(L-Arginino)succinate => L-Arginine + Fumarate. N-(L-Arginino)succinate <=> Fumarate + L-Arginine (R01086, EC 4.3.2.1). Catalysed by argininosuccinate lyase: argH (VS868_00210).
- L-Glutamine => Carbamoyl phosphate. 2 ATP + L-Glutamine + HCO3- + H2O <=> 2 ADP + Orthophosphate + L-Glutamate + Carbamoyl phosphate (R00575, EC 6.3.5.5). Catalysed by carbamoyl-phosphate synthase large subunit: carB (VS868_11430); carbamoyl-phosphate synthase small subunit: carA (VS868_10290).
- L-Glutamate <=> Ammonia. L-Glutamate + NADP+ + H2O <=> 2-Oxoglutarate + Ammonia + NADPH + H+ (R00248, EC 1.4.1.4). Catalysed by glutamate dehydrogenase (NADP+): gdhA (VS868_08300).
- L-Glutamine => Ammonia. L-Glutamine + H2O <=> L-Glutamate + Ammonia (R00256, EC 6.3.5.5). Catalysed by carbamoyl-phosphate synthase large subunit: carB; carbamoyl-phosphate synthase small subunit: carA.
- 2-Oxoglutarate => L-Glutamate. L-Aspartate + 2-Oxoglutarate <=> Oxaloacetate + L-Glutamate (R00355, EC 2.6.1.1). Catalysed by aspartate aminotransferase: VS868_02475.

Name of this pathway: Arginine biosynthesis - Salinimicrobium sp. 3283s
KEGG pathway sazs00220
Class: Metabolism > Amino acid metabolism
